(R)-pantothenate biosynthesis in Pedobacter psychrodurus

Class: Cofactor biosynthesis. Proteins placed by automatic annotation (unreviewed entries).

Sub-pathway: (R)-pantoate from 3-methyl-2-oxobutanoate
Step 1 of 2: 3-methyl-2-oxobutanoate hydroxymethyltransferase (EC 2.1.2.11). Genes: panB (EZ456_12070, A0A4R0Q2S7)
  (6R)-5,10-methylene-5,6,7,8-tetrahydrofolate + 3-methyl-2-oxobutanoate + H2O = 2-dehydropantoate + (6S)-5,6,7,8-tetrahydrofolate [RHEA:11824]
Step 2 of 2: 2-dehydropantoate 2-reductase (EC 1.1.1.169). Genes: EZ456_07080 (A0A4R0PZ39)
  (R)-pantoate + NADP(+) = 2-dehydropantoate + NADPH + H(+) [RHEA:16233]

Sub-pathway: beta-alanine from L-aspartate
Step 1 of 1: aspartate 1-decarboxylase (EC 4.1.1.11). Genes: panD (EZ456_08165, A0A4R0PY56)
  L-aspartate + H(+) = beta-alanine + CO2 [RHEA:19497]

Sub-pathway: (R)-pantothenate from (R)-pantoate and beta-alanine
Step 1 of 1: pantoate--beta-alanine ligase (AMP-forming) (EC 6.3.2.1). Genes: panC (EZ456_08160, A0A4R0Q4M6)
  (R)-pantoate + beta-alanine + ATP = (R)-pantothenate + AMP + diphosphate + H(+) [RHEA:10912]
